# Enzyme classification > EC_1 oxidoreductases > EC_1.18 oxidoreductase acting on iron-sulfur protein as donor

Organism: Capsicum annuum
Source: MapMan bin assignment (PLAZA 5.0)

Genes assigned to this bin (1):
- CAN.G79.37

Identifier: 50.1.17
Parent bin: Enzyme classification > EC_1 oxidoreductases
